# Protein homeostasis > ubiquitin-proteasome system > 26S proteasome > 20S core particle > assembly

Organism: Manihot esculenta
Source: MapMan bin assignment (MapMan store resource 540)

Protein homeostasis > ubiquitin-proteasome system > 26S proteasome > 20S core particle > assembly > PAC1-PAC2 assembly chaperone dimer (2):
LOC110605486, LOC110616548

Protein homeostasis > ubiquitin-proteasome system > 26S proteasome > 20S core particle > assembly > PAC3-PAC4 assembly chaperone dimer (2):
- LOC110604961 (uncharacterized LOC110604961)
- LOC110610551 (proteasome assembly chaperone 4)

Protein homeostasis > ubiquitin-proteasome system > 26S proteasome > 20S core particle > assembly > assembly factor (UMP1) (2):
LOC110610187, LOC110618671

Protein homeostasis > ubiquitin-proteasome system > 26S proteasome > 20S core particle > assembly > assembly factor (PA200) (1):
- LOC110623995 (proteasome activator subunit 4)

Identifier: 19.2.5.1.3
Parent bin: Protein homeostasis > ubiquitin-proteasome system > 26S proteasome > 20S core particle
Child terms with annotated genes: Protein homeostasis > ubiquitin-proteasome system > 26S proteasome > 20S core particle > assembly > PAC1-PAC2 assembly chaperone dimer (2); Protein homeostasis > ubiquitin-proteasome system > 26S proteasome > 20S core particle > assembly > PAC3-PAC4 assembly chaperone dimer (2); Protein homeostasis > ubiquitin-proteasome system > 26S proteasome > 20S core particle > assembly > assembly factor (UMP1) (2); Protein homeostasis > ubiquitin-proteasome system > 26S proteasome > 20S core particle > assembly > assembly factor (PA200) (1)
